Pathway: Nucleotide excision repair - Citrobacter koseri
KEGG pathway cko03420
Organism: Citrobacter koseri (Prokaryotes > Bacteria > Enterobacteria > Citrobacter)
Derived from the reference map by orthology, which does not show that the pathway is active here.
Class: Genetic Information Processing > Replication and repair

Nucleotide excision repair (NER) is a mechanism to recognize and repair bulky DNA damage caused by compounds, environmental carcinogens, and exposure to UV-light. In humans hereditary defects in the NER pathway are linked to at least three diseases: xeroderma pigmentosum (XP), Cockayne syndrome (CS), and trichothiodystrophy (TTD). The repair of damaged DNA involves at least 30 polypeptides within two different sub-pathways of NER known as transcription-coupled repair (TCR-NER) and global genome repair (GGR-NER). TCR refers to the expedited repair of lesions located in the actively transcribed strand of genes by RNA polymerase II (RNAP II). In GGR-NER the first step of damage recognition involves XPC-hHR23B complex together with XPE complex (in prokaryotes, uvrAB complex). The following steps of GGR-NER and TCR-NER are similar.

Genes:
- CKO_01937: hypothetical protein [K03723; EC 5.6.2.4]
- CKO_03843: hypothetical protein [K03701]
- CKO_02348: hypothetical protein [K03702]
- CKO_01032: hypothetical protein [K03703]
- CKO_00155: hypothetical protein [K03657; EC 5.6.2.4]
- CKO_03945: hypothetical protein [K03657; EC 5.6.2.4]
- CKO_03151: hypothetical protein [K02335; EC 2.7.7.7]
- CKO_00382: hypothetical protein [K01972; EC 6.5.1.2]
- CKO_05104: hypothetical protein [K01972; EC 6.5.1.2]
